7,8-dihydroneopterin triphosphate biosynthesis in Pseudoroseicyclus aestuarii

Class: Cofactor biosynthesis. Proteins placed by automatic annotation (unreviewed entries).

Sub-pathway: 7,8-dihydroneopterin triphosphate from GTP
Step 1 of 1: GTP cyclohydrolase I (EC 3.5.4.16). Genes: folE2 (DFP88_101308, A0A318SYY6)
  GTP + H2O = 7,8-dihydroneopterin 3'-triphosphate + formate + H(+) [RHEA:17473]
